Organism: Enterococcus saccharolyticus subsp. saccharolyticus ATCC 43076. Proteins placed by automatic annotation (unreviewed entries).

Sub-pathway: GMP from guanine
Step 1 of 1: hypoxanthine phosphoribosyltransferase (EC 2.4.2.8). Genes: OMQ_02453 (S0JE30)
  GMP + diphosphate = guanine + 5-phospho-alpha-D-ribose 1-diphosphate [RHEA:25424]
  IMP + diphosphate = hypoxanthine + 5-phospho-alpha-D-ribose 1-diphosphate [RHEA:17973]

Pathway: GMP biosynthesis via salvage pathway (purine metabolism) in Enterococcus saccharolyticus subsp. saccharolyticus ATCC 43076.
